Organism: Bordetella pertussis 18323. Proteins placed by automatic annotation (unreviewed entries).

Sub-pathway: N(2)-acetyl-L-ornithine from L-glutamate
Step 1 of 4: amino-acid N-acetyltransferase (EC 2.3.1.1). Genes: argA (BN118_2260, A0A0T7CPY9)
  L-glutamate + acetyl-CoA = N-acetyl-L-glutamate + CoA + H(+) [RHEA:24292]
Step 1 of 4: amino-acid N-acetyltransferase (EC 2.3.1.1); glutamate N-acetyltransferase (EC 2.3.1.35). Genes: argJ (BN118_0054, A0A0T7CIZ7)
  L-glutamate + acetyl-CoA = N-acetyl-L-glutamate + CoA + H(+) [RHEA:24292]
  N(2)-acetyl-L-ornithine + L-glutamate = N-acetyl-L-glutamate + L-ornithine [RHEA:15349]
Step 2 of 4: acetylglutamate kinase (EC 2.7.2.8). Genes: argB (BN118_0194, A0A0T7CJF5)
  N-acetyl-L-glutamate + ATP = N-acetyl-L-glutamyl 5-phosphate + ADP [RHEA:14629]
Step 3 of 4: N-acetyl-gamma-glutamyl-phosphate reductase (EC 1.2.1.38). Genes: argC (BN118_2870, A0A0T7CRY0)
  N-acetyl-L-glutamate 5-semialdehyde + phosphate + NADP(+) = N-acetyl-L-glutamyl 5-phosphate + NADPH + H(+) [RHEA:21588]
Step 4 of 4: acetylornithine transaminase (EC 2.6.1.11). Genes: argM (BN118_0423, A0A0T7CK64), argD (BN118_2720, A0A0T7CRG6)
  N(2)-acetyl-L-ornithine + 2-oxoglutarate = N-acetyl-L-glutamate 5-semialdehyde + L-glutamate [RHEA:18049]

Sub-pathway: carbamoyl phosphate from bicarbonate
Step 1 of 1: carbamoyl-phosphate synthase (glutamine-hydrolyzing) (EC 6.3.5.5). Genes: carA (BN118_1109, A0A0T7CLY7)
  hydrogencarbonate + L-glutamine + 2 ATP + H2O = carbamoyl phosphate + L-glutamate + 2 ADP + phosphate + 2 H(+) [RHEA:18633]
  L-glutamine + H2O = L-glutamate + NH4(+) [RHEA:15889]
Step 1 of 1: carbamoyl-phosphate synthase (glutamine-hydrolyzing) (EC 6.3.5.5); carbamoyl-phosphate synthase (ammonia) (EC 6.3.4.16). Genes: carB (BN118_1110, A0A0U1RN91)
  hydrogencarbonate + L-glutamine + 2 ATP + H2O = carbamoyl phosphate + L-glutamate + 2 ADP + phosphate + 2 H(+) [RHEA:18633]
  hydrogencarbonate + NH4(+) + 2 ATP = carbamoyl phosphate + 2 ADP + phosphate + 2 H(+) [RHEA:18029]

Sub-pathway: L-arginine from L-ornithine and carbamoyl phosphate
Step 1 of 3: ornithine carbamoyltransferase (EC 2.1.3.3). Genes: argF (BN118_2721, A0A0T7CR86)
  carbamoyl phosphate + L-ornithine = L-citrulline + phosphate + H(+) [RHEA:19513]
Step 2 of 3: argininosuccinate synthase (EC 6.3.4.5). Genes: argG (BN118_2722, A0A0T7CR61)
  L-citrulline + L-aspartate + ATP = 2-(N(omega)-L-arginino)succinate + AMP + diphosphate + H(+) [RHEA:10932]
Step 3 of 3: argininosuccinate lyase (EC 4.3.2.1). Genes: argH (BN118_0712, A0A0T7CKY3), argH (BN118_2351, A0A0T7CQF4)
  2-(N(omega)-L-arginino)succinate = fumarate + L-arginine [RHEA:24020]

Pathway: L-arginine biosynthesis (amino-acid biosynthesis) in Bordetella pertussis 18323.
